# Protein biosynthesis > organelle machinery > mitochondrial ribosome > large ribosomal subunit proteome > component mtRPL16

Organism: Actinidia chinensis
Source: MapMan bin assignment (PLAZA 5.0)

Genes assigned to this bin (1):
- Actinidia34925

Identifier: 17.7.1.1.15
Parent bin: Protein biosynthesis > organelle machinery > mitochondrial ribosome > large ribosomal subunit proteome
